Path2Models BMID000000141580: Biosynthesis of vancomycin group antibiotics
Organism: Debaryomyces hansenii (strain ATCC 36239 / CBS 767 / JCM 1990 / NBRC 0083 / IGC 2968)
1 reaction and 1 gene.
The model assigns no subsystems; reactions are grouped by the KEGG pathway of their KEGG reaction, so a group may be only a fragment of its pathway. Arrows are two-way because the pipeline did not curate directions.

reaction | equation | compartment | EC | gene rule | PMID
MNXR5009_i: dTDPglucose 4,6-hydro-lyase | H2O + dTDP-4-dehydro-6-deoxy-alpha-D-glucose ⇌ dTDP-alpha-D-glucose | intracellular | 4.2.1.46 | GAL102 | -